# Enzyme classification > EC_2 transferases > EC_2.3 acyltransferase

Organism: Oryza sativa Japonica Group
Source: MapMan bin assignment (MapMan store resource 541)

Genes assigned to this bin (135):
LOC4326648, LOC107275997, LOC9271182, LOC107276091, LOC107275691, LOC_Os10g18430, LOC4344921, LOC4329823, LOC_Os04g23940, LOC4329826, LOC_Os04g12820, LOC107280987, LOC4341427, LOC107275750, LOC4336938, LOC_Os02g28220, LOC9270642, LOC107276596, LOC4326647, LOC_Os05g02590, LOC4329374, LOC4343430, LOC4343015, LOC4343432, LOC4348504,
LOC4347956, LOC4347092, LOC9267114, LOC_Os12g37790, LOC4335131, LOC_Os02g28200, LOC_Os02g47040, LOC_Os01g65610, LOC_Os11g32540, LOC4348573, LOC4323875, LOC4333995, LOC_Os06g05300, LOC_Os07g40880, LOC4337762, LOC_Os08g02020, LOC_Os03g53360, LOC107276930, LOC4347748, LOC4344486, LOC4337152, LOC107275489, LOC4343431, LOC4348503, LOC_Os03g47000,
LOC4336939, LOC4340338, LOC4350633, LOC_Os10g09860, LOC_Os08g01970, LOC4340333, LOC4329375, LOC4349050, LOC4330180, LOC4335065, LOC9268204, LOC4343313, LOC4336915, LOC107276147, LOC_Os02g28470, LOC_Os02g37770, LOC4344489, LOC_Os05g12190, LOC4324822, LOC4336566, LOC4338103, LOC4340108, LOC107276120, LOC9268646, LOC_Os10g08670,
LOC107275916, LOC9269058, LOC_Os02g28300, LOC_Os12g27220, LOC107276402, LOC4335076, LOC4341429, AT9, LOC107276873, LOC4331867, LOC4337311, LOC_Os04g54570, LOC4343545, LOC4344783, LOC4348247, LOC107276488, LOC4340148, LOC4337975, LOC4346205, LOC_Os06g48560, LOC4325423, LOC_Os10g02000, LOC107275914, LOC_Os10g01680, LOC4326476,
LOC_Os01g41834, LOC4331169, LOC4332160, LOC107275694, LOC4347960, LOC4350634, LOC107275569, LOC_Os01g15709, LOC4342380, LOC4334901, LOC4342896, LOC107275778, LOC136351121, LOC4342820, LOC4326298, LOC4348180, LOC4329820, LOC4348004, LOC4349948, LOC107276754, LOC4352177, LOC107278066, LOC4350740, LOC4340106, LOC9268895,
LOC4348146, LOC107276706, LOC4350635, LOC4351010, LOC107276374, LOC_Os10g08710, LOC4347747, LOC4344782, LOC4329370, LOC4325829

Identifier: 50.2.3
Parent bin: Enzyme classification > EC_2 transferases
